Organism: Legionella hackeliae. Proteins placed by automatic annotation (unreviewed entries).

Sub-pathway: L-histidine from 5-phospho-alpha-D-ribose 1-diphosphate
Step 1 of 9: ATP phosphoribosyltransferase (EC 2.4.2.17). Genes: hisG (LHA_1408, A0A0A8USE1)
  1-(5-phospho-beta-D-ribosyl)-ATP + diphosphate = 5-phospho-alpha-D-ribose 1-diphosphate + ATP [RHEA:18473]
Step 3 of 9: phosphoribosyl-AMP cyclohydrolase (EC 3.5.4.19); phosphoribosyl-ATP diphosphatase (EC 3.6.1.31). Genes: hisI (LHA_1401, A0A0A8UUI2)
  1-(5-phospho-beta-D-ribosyl)-5'-AMP + H2O = 1-(5-phospho-beta-D-ribosyl)-5-[(5-phospho-beta-D-ribosylamino)methylideneamino]imidazole-4-carboxamide [RHEA:20049]
  1-(5-phospho-beta-D-ribosyl)-ATP + H2O = 1-(5-phospho-beta-D-ribosyl)-5'-AMP + diphosphate + H(+) [RHEA:22828]
Step 4 of 9: 1-(5-phosphoribosyl)-5-[(5-phosphoribosylamino)methylideneamino]imidazole-4-carboxamide isomerase (EC 5.3.1.16). Genes: hisA (LHA_1403, A0A0A8USD3)
  1-(5-phospho-beta-D-ribosyl)-5-[(5-phospho-beta-D-ribosylamino)methylideneamino]imidazole-4-carboxamide = 5-[(5-phospho-1-deoxy-D-ribulos-1-ylimino)methylamino]-1-(5-phospho-beta-D-ribosyl)imidazole-4-carboxamide [RHEA:15469]
Step 5 of 9: imidazole glycerol-phosphate synthase (EC 4.3.2.10). Genes: hisF (LHA_1402, A0A0A8UNJ0)
  5-[(5-phospho-1-deoxy-D-ribulos-1-ylimino)methylamino]-1-(5-phospho-beta-D-ribosyl)imidazole-4-carboxamide + L-glutamine = D-erythro-1-(imidazol-4-yl)glycerol 3-phosphate + 5-amino-1-(5-phospho-beta-D-ribosyl)imidazole-4-carboxamide + L-glutamate + H(+) [RHEA:24793]
Step 5 of 9: imidazole glycerol-phosphate synthase (EC 4.3.2.10); glutaminase (EC 3.5.1.2). Genes: hisH (LHA_1172, A0A0A8UT20), hisH (LHA_1404, A0A0A8UTM4)
  5-[(5-phospho-1-deoxy-D-ribulos-1-ylimino)methylamino]-1-(5-phospho-beta-D-ribosyl)imidazole-4-carboxamide + L-glutamine = D-erythro-1-(imidazol-4-yl)glycerol 3-phosphate + 5-amino-1-(5-phospho-beta-D-ribosyl)imidazole-4-carboxamide + L-glutamate + H(+) [RHEA:24793]
  L-glutamine + H2O = L-glutamate + NH4(+) [RHEA:15889]
Step 6 of 9: imidazoleglycerol-phosphate dehydratase (EC 4.2.1.19); histidinol-phosphatase (EC 3.1.3.15). Genes: hisB (LHA_1405, A0A0A8UNW2)
  D-erythro-1-(imidazol-4-yl)glycerol 3-phosphate = 3-(imidazol-4-yl)-2-oxopropyl phosphate + H2O [RHEA:11040]
  L-histidinol phosphate + H2O = L-histidinol + phosphate [RHEA:14465]
Step 7 of 9: histidinol-phosphate transaminase (EC 2.6.1.9). Genes: hisC (LHA_1016, A0A0A8USN9), hisC (LHA_1406, A0A0A8UUI7)
  L-histidinol phosphate + 2-oxoglutarate = 3-(imidazol-4-yl)-2-oxopropyl phosphate + L-glutamate [RHEA:23744]
Step 9 of 9: histidinol dehydrogenase (EC 1.1.1.23). Genes: hisD (LHA_1407, A0A0A8UNJ6)
  L-histidinol + 2 NAD(+) + H2O = L-histidine + 2 NADH + 3 H(+) [RHEA:20641]

Pathway: L-histidine biosynthesis (amino-acid biosynthesis) in Legionella hackeliae.
